linamarin biosynthesis

Organism: Manihot esculenta
Source: CassavaCyc table of unknown date (computationally predicted pathway/genome database)

Reaction steps:
1. L-valine + dioxygen + a reduced [NADPH-hemoprotein reductase] => N-hydroxy-L-valine + an oxidized [NADPH-hemoprotein reductase] + H2O + H+ (EC 1.14.13.118; RXN-5063)
   enzyme: valine N-monooxygenase, encoded by CYP79D2, CYP79D1, Manes.12G133500, Manes.13G094200
2. N-hydroxy-L-valine + dioxygen + a reduced [NADPH-hemoprotein reductase] => N,N-dihydroxy-L-valine + an oxidized [NADPH-hemoprotein reductase] + H2O (EC 1.14.13.118; RXN-5064)
   enzyme: N-hydroxyvaline N-monooxygenase, encoded by CYP79D2, CYP79D1
   enzyme: N-hydroxy-L-valine N-monooxygenase, encoded by Manes.12G133500, Manes.13G094200
3. N,N-dihydroxy-L-valine + H+ => (E)-2-methylpropanal-oxime + CO2 + H2O (RXN-5065)
   enzyme: N,N-dihydroxy-L-valine decarboxylase, encoded by CYP79D1, CYP79D2
   enzyme: N,N-dihydroxy-L-valine carboxy-lyase, encoded by Manes.12G133500, Manes.13G094200
4. (E)-2-methylpropanal-oxime => (Z)-2-methylpropanal-oxime (RXN-5066)
   no enzyme is linked to this step in the database
5. (Z)-2-methylpropanal-oxime => 2-methylpropanenitrile + H2O (EC 1.14.13.-; RXN-5081)
   enzyme: (Z)-2-methylpropanal-oxime dehydratase, encoded by CYP71E7, Manes.12G132800, Manes.12G132900, Manes.13G021200
6. 2-methylpropanenitrile + dioxygen + a reduced [NADPH-hemoprotein reductase] => 2-hydroxy-2-methylpropanenitrile + an oxidized [NADPH-hemoprotein reductase] + H2O (EC 1.14.13.-; RXN-5082)
   enzyme: 2-methylpropionitrile hydroxylase, encoded by CYP71E7, Manes.12G132800, Manes.12G132900, Manes.13G021200
7. UDP-α-D-glucose + 2-hydroxy-2-methylpropanenitrile => H+ + linamarin + UDP (EC 2.4.1.63; LINAMARIN-SYNTHASE-RXN)
   no enzyme is linked to this step in the database

Genes (8): CYP79D2, CYP79D1, Manes.12G133500, Manes.13G094200, CYP71E7, Manes.12G132800, Manes.12G132900, Manes.13G021200

Identifier: PWY-3022
Pathway class: Cyanogenic Glucoside Biosynthesis
Part of: superpathway of linamarin and lotaustralin biosynthesis
Expected taxonomic range: Linaceae; Euphorbiaceae; Asteraceae; Fabaceae; Papaveraceae
Expected taxonomic range: Linaceae; Euphorbiaceae; Asteraceae; Fabaceae; Papaveraceae
References: PMID 10669009, 14751300, 1727632, 10636899, 15122013

Summary (from the reference record of this pathway):
Cyanogenic glycosides are β-glycosides of α-hydroxinitriles. They are derived from amino acids, including tyrosine, phenylalanine, valine, leucine, isoleucine, and cyclopentenyl-glycine. Cyanogenic glycosides present in more than 2500 plant species, including the economically important plants cassava, sorghum, flax and lotus. Generally, a particular cyanogenic glycoside occurs only in one or two plant families, and conversely, only one or two cyanogenic glycosides are present in a given plant. Linamarin and lotaustralin, however, have a broader distribution in the plant kingdom. They have been reported in five plant families. Cyanogenic glycosides are involved in seed germination and plant defense. Their hydrolytic product hydrogen cyanide is very toxic. Over-dose eating cyanogenic glycoside-containing plants by animals and humans can be lethal. Cassava is the most important tropical root crop. Its starchy tubers are the major food in certain areas around the world. However the high linamarin content in cassava hinders its direct consumption. It is thus highly desired to reduce the linamarin level possibly by metabolic engineering. Like dhurrin, the biosynthesis pathway of linamarin has been proposed to involve two cytochrome P450s and a glucosyltransferase. The first cytochrome P450 converts L-valine to the corresponding oxime. The second cytochrome P450 converts the oxime to nitriles. The last step of adding a glucosyl group to 2-hydroxyisobutyronitrile (acetone cyanohydrin) is catalyzed by a UDP-glucose transferase. The conversion of valine to 2-methylpropanal-oxime is the rate-limiting step. The substrate preference of the first committed cytochrome P450 is the major factor to determine the content of different cyanogenic glucosides accumulated in a given species. Studies using seedlings indicated that linamarin is synthesized in the cotyledons and transported to the other tissues in cassava. In Lotus japonicus, linamarin and lotaustralin (derived from isoleucine) are synthesized and stored in young growing tissues like seedlings, apical leaves and stems. They are not transported to other tissues. Roots and dry seeds contain no detectable cyanogenic glucosides.
